Glutathione metabolism in Sorghum bicolor
Subsystem of Path2Models BMID000000141104, a genome-scale metabolic model of Sorghum bicolor. It holds 24 reactions and 76 genes.
The model assigns no subsystems; reactions are grouped by the KEGG pathway of their KEGG reaction, so a group may be only a fragment of its pathway. Arrows are two-way because the pipeline did not curate directions.

1. D-glucose-6-phosphate:NADP+ 1-oxidoreductase, EC 1.1.1.49
   H(+) + 6-O-phosphono-D-glucono-1,5-lactone + NADPH ⇌ NADP(+) + beta-D-glucose 6-phosphate(2-)  (intracellular)
   Genes: SORBI_01g037060 or SORBI_06g003160
   KEGG R00835, R02736

2. 6-phospho-D-gluconate:NADP+ 2-oxidoreductase (decarboxylating), EC 1.1.1.-, 1.1.1.44
   CO(2) + D-ribulose 5-phosphate(2-) + NADPH ⇌ 6-phosphonatooxy-D-gluconate + NADP(+)  (intracellular)
   Genes: SORBI_05g016740
   KEGG R01528

3. Isocitrate:NADP+ oxidoreductase (decarboxylating), EC 1.1.1.42
   CO(2) + 2-oxoglutarate + NADPH ⇌ NADP(+) + isocitrate(3-)  (intracellular)
   Genes: SORBI_06g022050 or SORBI_03g011050 or SORBI_04g024840
   KEGG R00267

4. glutathione:NADP+ oxidoreductase, EC 1.6.4.2, 1.8.1.7
   H(+) + glutathione disulfide(2-) + NADPH ⇌ NADP(+) + 2 glutathione  (intracellular)
   Genes: SORBI_01g021980 or SORBI_01g046260
   KEGG R00115

5. glutathione:hydrogen-peroxide oxidoreductase, EC 1.11.1.9
   hydrogen peroxide + 2 glutathione ⇌ glutathione disulfide(2-) + 2 H2O  (intracellular)
   Genes: SORBI_0010s007790 or SORBI_04g032520 or SORBI_06g024920 or SORBI_06g033440 or SORBI_10g005820
   KEGG R00274

6. glutathione:dehydroascorbate oxidoreductase, EC 1.8.5.1
   ascorbate + glutathione disulfide(2-) ⇌ L-dehydroascorbate + 2 glutathione  (intracellular)
   Genes: SORBI_10g022430
   KEGG R01108

7. L-ascorbate:hydrogen-peroxide oxidoreductase, EC 1.11.1.11, 1.11.1.7
   2 H2O + L-dehydroascorbate ⇌ ascorbate + hydrogen peroxide  (intracellular)
   Genes: SORBI_01g038760 or SORBI_02g044060 or SORBI_04g022560 or SORBI_06g001970 or SORBI_06g017080 or SORBI_07g024880 or SORBI_07g027300 or SORBI_08g004880
   KEGG R00644

8. gamma-L-glutamyl-L-cysteine:glycine ligase (ADP-forming), EC 6.3.2.3
   H(+) + glutathione + ADP + phosphate ⇌ glycine + ATP + L-gamma-glutamyl-L-cysteinate(1-)  (intracellular)
   Genes: SORBI_05g025630 or SORBI_08g016750
   KEGG R00497

9. L-glutamate:L-cysteine gamma-ligase (ADP-forming), EC 6.3.2.2
   H(+) + L-gamma-glutamyl-L-cysteinate(1-) + ADP + phosphate ⇌ ATP + L-cysteine zwitterion + L-glutamate  (intracellular)
   Genes: SORBI_09g002470
   KEGG R00894

10. L-cysteinylglycine dipeptidase, EC 3.4.11.1, 3.4.11.2, 3.4.11.23, 3.4.13.-, 3.4.13.18, 3.4.13.3
   H2O + L-cysteinylglycine ⇌ glycine + L-cysteine zwitterion  (intracellular)
   Genes: SORBI_07g023850 or SORBI_04g020460 or SORBI_04g035840
   KEGG R00899

11. R04951, EC 3.4.11.1, 3.4.11.2, 3.4.11.23, 3.4.13.-
   H2O + R-S-Cysteinylglycine ⇌ S-alkyl-L-cysteine + glycine  (intracellular)
   Genes: SORBI_07g023850 or SORBI_04g020460 or SORBI_04g035840
   KEGG R04951

12. (5-Glutamyl)-peptide:amino-acid 5-glutamyltransferase, EC 2.3.2.2
   H2O + R-S-Glutathione ⇌ H(+) + R-S-Cysteinylglycine + L-glutamate  (intracellular)
   Genes: SORBI_03g006000 or SORBI_06g018740
   KEGG R03916

13. glutathione gamma-glutamylaminopeptidase, EC 2.3.2.2, 3.4.11.4, 3.4.19.13
   H2O + glutathione ⇌ L-cysteinylglycine + L-glutamate  (intracellular)
   Genes: SORBI_03g006000 or SORBI_06g018740
   KEGG R00494

14. glutathione:L-amino-acid 5-glutamyltransferase, EC 2.3.2.2
   H(+) + an L-amino acid + glutathione ⇌ 5-L-glutamyl amino acid + L-cysteinylglycine  (intracellular)
   Genes: SORBI_03g006000 or SORBI_06g018740
   KEGG R01262

15. 5-oxo-L-proline amidohydrolase (ATP-hydrolysing), EC 3.5.2.9
   2 H2O + ATP + 5-oxo-L-prolinate ⇌ H(+) + ADP + L-glutamate + phosphate  (intracellular)
   Genes: SORBI_01g031300
   KEGG R00251

16. RX:glutathione R-transferase, EC 2.5.1.18
   hexyl group + R-S-Glutathione ⇌ glutathione + RX  (intracellular)
   Genes: SORBI_01g005990 or SORBI_01g006010 or SORBI_01g010540 or SORBI_01g030780 or SORBI_01g030830 or SORBI_01g030860 or SORBI_01g030930 or SORBI_01g030950 or SORBI_01g030970 or SORBI_01g030980 or SORBI_01g031010 or SORBI_01g031030 or SORBI_01g031050 or SORBI_01g038900 or SORBI_01g047970 or SORBI_02g027080 or SORBI_02g038130 or SORBI_03g015070 or SORBI_03g024610 or SORBI_03g045790 or SORBI_03g045800 or SORBI_03g045820 or SORBI_03g045830 or SORBI_03g045850 or SORBI_03g045860 or SORBI_05g023450 or SORBI_06g028630 or SORBI_07g001950 or SORBI_08g007340 or SORBI_09g003750 or SORBI_10g022780 or SORBI_10g029090
   KEGG R03522

17. trypanathione:NADP+ oxidoreductase, EC 1.8.1.12
   H(+) + trypanothione disulfide(1+) + NADPH ⇌ trypanothione(1+) + NADP(+)  (intracellular)
   Genes: SORBI_04g036410 or SORBI_06g021460 or SORBI_10g004780 or SORBI_10g009290
   KEGG R03821

18. 2'-deoxyribonucleoside-diphosphate:trypanothione-disulfide 2'-oxidoreductase, EC 1.17.4.1
   H2O + 2'-deoxyribonucleoside diphosphate + trypanothione disulfide(1+) ⇌ trypanothione(1+) + ribonucleoside diphosphate  (intracellular)
   Genes: SORBI_04g036410 or SORBI_06g021460 or SORBI_10g004780 or SORBI_10g009290
   KEGG R08364

19. trypanothione:hydroperoxide oxidoreductase, EC 1.11.1.15
   H2O + trypanothione disulfide(1+) + a primary alcohol ⇌ trypanothione(1+) + alkyl hydroperoxide  (intracellular)
   Genes: SORBI_04g036410 or SORBI_06g021460 or SORBI_10g004780 or SORBI_10g009290
   KEGG R08362

20. 2'-deoxyribonucleoside-diphosphate:tryparedoxin-disulfide 2'-oxidoreductase, EC 1.17.4.1
   H2O + 2'-deoxyribonucleoside diphosphate + Tryparedoxin disulfide ⇌ ribonucleoside diphosphate + Tryparedoxin  (intracellular)
   Genes: SORBI_04g036410 or SORBI_06g021460 or SORBI_10g004780 or SORBI_10g009290
   KEGG R08363

21. L-ornithine carboxy-lyase (putrescine-forming), EC 4.1.1.17
   H(+) + L-ornithinium(1+) ⇌ putrescine + CO(2)  (intracellular)
   Genes: SORBI_02g031560 or SORBI_02g031570 or SORBI_02g031650 or SORBI_02g033250 or SORBI_05g021830
   KEGG R00670

22. S-adenosylmethioninamine:putrescine 3-aminopropyltransferase, EC 2.5.1.16
   H(+) + spermidine(3+) + 5'-S-methyl-5'-thioadenosine ⇌ putrescine + S-adenosylmethioninaminium  (intracellular)
   Genes: SORBI_02g025980 or SORBI_04g001510 or SORBI_04g009230 or SORBI_10g020570
   KEGG R01920

23. S-adenosylmethioninamine:spermidine 3-aminopropyltransferase, EC 2.5.1.16, 2.5.1.22
   H(+) + 5'-S-methyl-5'-thioadenosine + spermine(4+) ⇌ spermidine(3+) + S-adenosylmethioninaminium  (intracellular)
   Genes: SORBI_02g025980 or SORBI_04g001510 or SORBI_04g009230 or SORBI_10g020570
   KEGG R02869

24. S-adenosylmethioninamine:cadaverine 3-aminopropyltransferase, EC 2.5.1.16
   H(+) + 5'-S-methyl-5'-thioadenosine + aminopropylcadaverine ⇌ S-adenosylmethioninaminium + cadaverine  (intracellular)
   Genes: SORBI_02g025980 or SORBI_04g001510 or SORBI_04g009230 or SORBI_10g020570
   KEGG R08359

Genes: SORBI_05g016740, SORBI_01g037060, SORBI_06g003160, SORBI_01g038760, SORBI_02g044060, SORBI_04g022560, SORBI_06g001970, SORBI_06g017080, SORBI_07g024880, SORBI_07g027300, SORBI_08g004880, SORBI_02g025980, SORBI_04g001510, SORBI_04g009230, SORBI_10g020570, SORBI_02g031560, SORBI_02g031570, SORBI_02g031650, SORBI_02g033250, SORBI_05g021830, SORBI_07g023850, SORBI_04g020460, SORBI_04g035840, SORBI_03g006000, SORBI_06g018740, SORBI_0010s007790, SORBI_04g032520, SORBI_06g024920, SORBI_06g033440, SORBI_10g005820, SORBI_06g022050, SORBI_03g011050, SORBI_04g024840, SORBI_05g025630, SORBI_08g016750, SORBI_09g002470, SORBI_01g031300, SORBI_01g005990, SORBI_01g006010, SORBI_01g010540, SORBI_01g030780, SORBI_01g030830, SORBI_01g030860, SORBI_01g030930, SORBI_01g030950, SORBI_01g030970, SORBI_01g030980, SORBI_01g031010, SORBI_01g031030, SORBI_01g031050, SORBI_01g038900, SORBI_01g047970, SORBI_02g027080, SORBI_02g038130, SORBI_03g015070, SORBI_03g024610, SORBI_03g045790, SORBI_03g045800, SORBI_03g045820, SORBI_03g045830, SORBI_03g045850, SORBI_03g045860, SORBI_05g023450, SORBI_06g028630, SORBI_07g001950, SORBI_08g007340, SORBI_09g003750, SORBI_10g022780, SORBI_10g029090, SORBI_01g021980, SORBI_01g046260, SORBI_04g036410, SORBI_06g021460, SORBI_10g004780, SORBI_10g009290, SORBI_10g022430